A KEGG organism pathway
Organism: Streptomyces caniscabiei (Prokaryotes > Bacteria > Actinomycetota > Streptomyces)
Projected from a reference pathway through KEGG orthologs, so not all of it need apply to this organism.

[Reaction sequence 1]
Step 1: Nitrate => Nitrite. Nitrite + Acceptor + H2O <=> Nitrate + Reduced acceptor (R00798, EC 1.7.99.-). Catalysed by assimilatory nitrate reductase electron transfer subunit: IHE65_44055, IHE65_30630; nitrate reductase / nitrite oxidoreductase, alpha subunit: IHE65_40165; nitrate reductase / nitrite oxidoreductase, beta subunit: narH (IHE65_40160); assimilatory nitrate reductase catalytic subunit: IHE65_44050, IHE65_30685; nitrate reductase gamma subunit: narI (IHE65_40150). Alternatively: Nitrate + Hydroquinone <=> Nitrite + Quinone + H2O (R09497, EC 1.7.5.1). Catalysed by nitrate reductase / nitrite oxidoreductase, alpha subunit: IHE65_40165; nitrate reductase / nitrite oxidoreductase, beta subunit: narH; nitrate reductase gamma subunit: narI.
Step 2: Nitrite => Ammonia. Ammonia + 3 NAD+ + 2 H2O <=> Nitrite + 3 NADH + 3 H+ (R00787, EC 1.7.1.15). Catalysed by nitrite reductase (NADH) large subunit: IHE65_44060, nirB (IHE65_30625); nitrite reductase (NADH) small subunit: nirD (IHE65_30620).

[Further reactions]
* Carbamoyl phosphate => Carbamate. ATP + Carbamate <=> ADP + Carbamoyl phosphate (R01395, EC 2.7.2.2). Catalysed by carbamate kinase: IHE65_40105.
* Ammonia => L-Glutamine. ATP + L-Glutamate + Ammonia <=> ADP + Orthophosphate + L-Glutamine (R00253, EC 6.3.1.2). Catalysed by glutamine synthetase: IHE65_42405, glnA (IHE65_32565), IHE65_32710, glnA (IHE65_32765), IHE65_36410, IHE65_03910.
* L-Glutamate <=> Ammonia. L-Glutamate + NAD+ + H2O <=> 2-Oxoglutarate + Ammonia + NADH + H+ (R00243, EC 1.4.1.2, 1.4.1.3). Catalysed by glutamate dehydrogenase (NAD(P)+): IHE65_05625; glutamate dehydrogenase: IHE65_27305.
* L-Glutamate <=> Ammonia. L-Glutamate + NADP+ + H2O <=> 2-Oxoglutarate + Ammonia + NADPH + H+ (R00248, EC 1.4.1.13, 1.4.1.3). Catalysed by glutamate dehydrogenase (NAD(P)+): IHE65_05625; glutamate synthase (NADPH) large chain: gltB (IHE65_33670), IHE65_21245; glutamate synthase (NADPH) small chain: IHE65_33675, IHE65_34045.
* L-Glutamine => L-Glutamate. 2 L-Glutamate + NADP+ <=> L-Glutamine + 2-Oxoglutarate + NADPH + H+ (R00114, EC 1.4.1.13). Catalysed by glutamate synthase (NADPH) large chain: gltB, IHE65_21245; glutamate synthase (NADPH) small chain: IHE65_33675, IHE65_34045.
* CO2 => HCO3-. HCO3- + H+ <=> CO2 + H2O (R10092, EC 4.2.1.1). Catalysed by carbonic anhydrase: IHE65_10190, IHE65_10630, IHE65_33335, IHE65_19540, IHE65_30605, IHE65_03470, IHE65_04500; carbonic anhydrase: IHE65_02630.
* 2-Nitropropane => Nitrite. Ethylnitronate + Oxygen + Reduced FMN <=> Acetaldehyde + Nitrite + FMN + H2O (R00025, EC 1.13.12.16). Catalysed by nitronate monooxygenase: IHE65_30250.

[Other genes on the map]
* IHE65_27550: NarK/NasA family nitrate transporter [K02575]
* IHE65_40180: MFS transporter [K02575]

This pathway is Nitrogen metabolism - Streptomyces caniscabiei.
KEGG pathway scae00910
Class: Metabolism > Energy metabolism

[Modules complete in this genome]
* Dissimilatory nitrate reduction, nitrate => ammonia (M00530)
